A KEGG organism pathway
Organism: Zygotorulaspora mrakii (Eukaryotes > Fungi > Ascomycetes > Saccharomycetes)
Genes are placed on KEGG's reference pathway by orthology. The organism may not use every step.
Only part of this genome's gene assignments is listed here.

Reactions
  Dolichyl phosphate D-mannose + [Protein]-L-serine <=> Dolichyl phosphate + G13027 (R07620, EC 2.4.1.109). Catalysed by dolichyl-phosphate-mannose-protein mannosyltransferase: HG535_0A04080, HG535_0B00520, HG535_0D01260, HG535_0E02810, HG535_0H04200.
  GDP-D-mannose + G13027 <=> GDP + G10737 (R09300, EC 2.4.1.-). Catalysed by alpha 1,2-mannosyltransferase: HG535_0A03010, HG535_0A07910, HG535_0C01300, HG535_0D03820.
  GDP-D-mannose + G10737 <=> GDP + G10842 (R09301, EC 2.4.1.-). Catalysed by alpha 1,2-mannosyltransferase: HG535_0A03010, HG535_0A07910, HG535_0C01300, HG535_0D03820.
  GDP-D-mannose + G10842 <=> GDP + G10843 (R09302). Catalysed by alpha 1,3-mannosyltransferase: HG535_0F06240; alpha 1,3-mannosyltransferase: HG535_0G03180; alpha 1,3-mannosyltransferase: HG535_0F02440.
  GDP-D-mannose + G10843 <=> GDP + G11055 (R09303, EC 2.4.1.-). Catalysed by alpha 1,3-mannosyltransferase: HG535_0F06240; alpha 1,3-mannosyltransferase: HG535_0G03180; alpha 1,3-mannosyltransferase: HG535_0F02440.

The pathway described above: Other types of O-glycan biosynthesis - Zygotorulaspora mrakii
KEGG pathway zmk00514
Class: Metabolism > Glycan biosynthesis and metabolism
